Pfdn5
Organism: Rattus norvegicus (translated from human by orthology)
Identifier: F7FF81

Regulation collected from pathway and interaction resources:
- A0A0G2K8Y1 acts on Pfdn5 [PhosphoPoint, SPIKE; PMID 14743216, 17145710]
- Signalling regulators without a cited paper, each activates Pfdn5: Sema4f [KEGG]; Stk11, Stk16 [Wang]
- Binding partners, no direction known: A6HIT0 [HuRI, IntAct; PMID 25416956, 31515488, 32296183]; A6I1C1 [HINT, Lit-BM-17; PMID 33961781, 25036637, 26186194]; A6IUK8 [HPRD, Lit-BM-17; PMID 11844794]; F7EQJ2 [HINT, HPRD; PMID 30955883, 35271311, 36493755, 14634002]; Gnb1 [HINT, IntAct; PMID 33961781, 25036637]; Myc [BioGRID, DIP, HINT, HPRD, Lit-BM-17; PMID 11567024, 17728244, 9792694, 11585818, 11844794, 22844532]; Pfdn2 [HINT, HuRI, IntAct, Lit-BM-17; PMID 30955883, 33961781, 36493755, 25036637, 32296183, 22844532]; Pfdn6-ps1 [HINT, HPRD; PMID 30955883, 35271311, 36493755, 14634002]; Psme3 [HuRI, IntAct; PMID 25416956, 32296183]